Menaquinone biosynthesis in Anatilimnocola aggregata ETA A8

Genome GCF_007747655.1 (Planctomycetota); 6 of 12 orthologous groups present.

- MenH, 2-succinyl-6-hydroxy-2,4-cyclohexadiene-1-carboxylate synthase (COG0596; EC 4.2.99.20): ETAA8_RS01810 (WP_238397850.1, 415 aa), ETAA8_RS06045 (WP_145086332.1, 320 aa), ETAA8_RS08430 (WP_145087442.1, 173 aa), ETAA8_RS08985 (WP_238397709.1, 220 aa), ETAA8_RS09555 (WP_145087796.1, 300 aa), ETAA8_RS10425 (WP_202921734.1, 394 aa), ETAA8_RS15780 (WP_145090069.1, 269 aa), ETAA8_RS17475 (WP_145090993.1, 294 aa), ETAA8_RS19880 (WP_145092284.1, 295 aa), ETAA8_RS28365 (WP_145096813.1, 320 aa), ETAA8_RS30090 (WP_145097760.1, 226 aa), ETAA8_RS32835 (WP_315851593.1, 310 aa)
  5-enolpyruvoyl-6-hydroxy-2-succinyl-cyclohex-3-ene-1-carboxylate = (1R,6R)-6-hydroxy-2-succinyl-cyclohexa-2,4-diene-1-carboxylate + pyruvate
- MenE/FadK, O-succinylbenzoic acid-CoA ligase (COG0318; EC 6.2.1.26): ETAA8_RS01520 (WP_145083880.1, 1140 aa), ETAA8_RS02785 (WP_145084559.1, 569 aa), ETAA8_RS11505 (WP_145088158.1, 1201 aa), ETAA8_RS13265 (WP_145088691.1, 526 aa), ETAA8_RS18040 (WP_145091303.1, 494 aa), ETAA8_RS28850 (WP_145097101.1, 557 aa)
  2-succinylbenzoate + ATP + CoA = 2-succinylbenzoyl-CoA + AMP + diphosphate
- FadM, 1,4-dihydroxy-2-naphthoyl-CoA hydrolase (COG0824; EC 3.1.2.28): ETAA8_RS11260 (WP_145088112.1, 165 aa), ETAA8_RS17760 (WP_145091149.1, 131 aa), ETAA8_RS22685 (WP_145093735.1, 149 aa), ETAA8_RS30310 (WP_145097880.1, 144 aa)
  1,4-dihydroxy-2-naphthoyl-CoA + H2O = 1,4-dihydroxy-2-naphthoate + CoA + H(+)
- MqnA, Chorismate dehydratase (COG1427; EC 4.2.1.151): ETAA8_RS28970 (WP_145097169.1, 279 aa)
  chorismate = 3-[(1-carboxyvinyl)-oxy]benzoate + H2O
- MtnN, Futalosine hydrolase (COG0775; EC 3.2.2.26): ETAA8_RS28980 (WP_145097175.1, 289 aa)
  futalosine + H2O = dehypoxanthine futalosine + hypoxanthine
- MqnD, 1,4-dihydroxy-6-naphtoate synthase (COG2107; EC 4.1.-.-): ETAA8_RS29380 (WP_145097384.1, 290 aa)
Not found in this genome: MenF (COG1169), MenD (COG1165), MenC (COG1441), MenB (COG0447), MenA (COG1575), Add (COG1816)
